# Cytoskeleton organisation > microtubular network > microtubule Tubulin heterodimer formation > Augmin gamma-Tubulin Ring Complex recruiting complex > component AUG8

Organism: Populus trichocarpa
Source: MapMan bin assignment (PLAZA 5.0)

Genes assigned to this bin (2):
- LOC18100567 (AUGMIN subunit 8)
- LOC7459861 (AUGMIN subunit 8)

Identifier: 20.1.2.2.8
Parent bin: Cytoskeleton organisation > microtubular network > microtubule Tubulin heterodimer formation > Augmin gamma-Tubulin Ring Complex recruiting complex
